Methanogenesis from methylamine in Methanosarcina vacuolata Z-761

Class: One-carbon metabolism. Proteins placed by automatic annotation (unreviewed entries).

Member: [methylamine--corrinoid protein] Co-methyltransferase (EC 2.1.1.248). Genes: MSVAZ_1890 (A0A0E3Q618), MSVAZ_3365 (A0A0E3Q9L4)
  Co(I)-[methylamine-specific corrinoid protein] + methylamine + H(+) = methyl-Co(III)-[methylamine-specific corrinoid protein] + NH4(+) [RHEA:26059]
